Target: Srf
Organism: Mus musculus (translated from human by orthology)
Evidence: text mining, prediction, high-throughput screens or automatic expansion of pathway diagrams; not curated as such by hand
Identifier: Q9JM73
Protein name: Serum response factor

Text-mined or predicted regulation:
- Rps6 (Small ribosomal subunit protein eS6) acts on Srf [REACH, Sparser; PMID 21109534, 8413226]
- Atm (Serine-protein kinase ATM) acts on Srf [NetworKIN; PMID 17570479]
- Csnk1d (Casein kinase I isoform delta) acts on Srf [NetworKIN; PMID 17570479]
- Gpi (Glucose-6-phosphate isomerase) acts on Srf [REACH, Sparser; PMID 35013153]
- Nlk (Serine/threonine-protein kinase NLK) acts on Srf [Sparser; PMID 35013153]
- E2f1 (Transcription factor E2F1) represses transcription of Srf [GEREDB; PMID 8903355]
- Kat5 (Histone acetyltransferase KAT5) induces transcription of Srf [GEREDB; PMID 15591049]
- Mef2c induces transcription of Srf [ExTRI; PMID 17021041]
- Nkx3-1 (Homeobox protein Nkx-3.1) induces transcription of Srf [GEREDB; PMID 11980664]
- Smad3 (SMAD family member 3) induces transcription of Srf [GEREDB; PMID 14654367]
- Transcription factors without a cited paper, each regulates transcription of Srf: Ctcf, E2f4, Fos, Foxa1, Hnf4a, Prdm14, Stat1, Tfap2c, Znf263 [PAZAR, DoRothEA confidence D]; Fli1, Spi1 [RegNetwork, TRED, DoRothEA confidence D]; Nfya, Nfyb, Rfx5 [ReMap, DoRothEA confidence D]; Zbtb7a [ENCODE-proximal]
- Phosphorylation at Ser79 by Csnk1d [KEA; PMID 17570479]
- Phosphorylation at Ser81 by Csnk1d [KEA; PMID 17570479]
- Phosphorylation at Ser97 by Gpi [REACH, Sparser; PMID 35013153]; Nlk [Sparser; PMID 35013153]
- Phosphorylation at Ser99 by Rps6 [REACH, Sparser; PMID 21109534, 8413226]; Gpi [REACH; PMID 35013153]
- Phosphorylation at Ser220 by Cdk5 [PhosphoNetworks]; Mapk8 [PhosphoNetworks]
- Phosphorylation at Ser435 by Atm [KEA; PMID 17570479]